Type IVB secretion/DNA transfer system in Sideroxyarcus emersonii MIZ01

Genome GCF_021654335.1 (Betaproteobacteria); 1 of 7 orthologous groups present.

- DotG, Type IVB secretion/DNA transfer system protein DotG/IcmE, contains pentapeptide repeats (COG1357): L6418_RS04935 (WP_237248363.1, 316 aa)
Not found in this genome: DotC (COG6034), DotD (COG6035), DotE (COG6036), DotF (COG6037), DotH (COG6038), DotN (COG6039)
